Protein translocation > nucleus > nucleocytoplasmic transport > cargo receptor activities > export karyopherin (XPO1)
Petunia axillaris, MapMan bin assignment (PLAZA 5.0)

Identifier: 23.5.1.2.9
Parent bin: Protein translocation > nucleus > nucleocytoplasmic transport > cargo receptor activities

Genes assigned to this bin (2):
- Peaxi162Scf00745g00846
- Peaxi162Scf00133g00091
